# Pentose phosphate pathway - Nocardia cyriacigeorgica
KEGG pathway ncy00030
Organism: Nocardia cyriacigeorgica (Prokaryotes > Bacteria > Actinomycetota > Nocardia)
Genes are placed on KEGG's reference pathway by orthology. The organism may not use every step.
Class: Metabolism > Carbohydrate metabolism

Pentose phosphate pathway (Pentose phosphate cycle) (module M00004, complete in this genome)
Step 1: beta-D-Glucose 6-phosphate => D-Glucono-1,5-lactone 6-phosphate. beta-D-Glucose 6-phosphate + NADP+ <=> D-Glucono-1,5-lactone 6-phosphate + NADPH + H+ (R02736, EC 1.1.1.363, 1.1.1.49). Catalysed by glucose-6-phosphate 1-dehydrogenase: zwf (NOCYR_3444). Alternatively: beta-D-Glucose 6-phosphate + NAD+ <=> D-Glucono-1,5-lactone 6-phosphate + NADH + H+ (R10907, EC 1.1.1.363). Catalysed by glucose-6-phosphate 1-dehydrogenase: zwf.
Step 2: D-Glucono-1,5-lactone 6-phosphate => 6-Phospho-D-gluconate. D-Glucono-1,5-lactone 6-phosphate + H2O <=> 6-Phospho-D-gluconate (R02035, EC 3.1.1.31). Catalysed by 6-phosphogluconolactonase: pgl (NOCYR_3446).
Step 3: 6-Phospho-D-gluconate => D-Ribulose 5-phosphate. 6-Phospho-D-gluconate + NADP+ <=> D-Ribulose 5-phosphate + CO2 + NADPH + H+ (R01528, EC 1.1.1.44). Catalysed by 6-phosphogluconate dehydrogenase: NOCYR_3052, gnd (NOCYR_5316). Alternatively: 6-Phospho-D-gluconate + NAD+ <=> D-Ribulose 5-phosphate + CO2 + NADH + H+ (R10221, EC 1.1.1.343). Catalysed by 6-phosphogluconate dehydrogenase: NOCYR_3052, gnd.
Step 4: D-Ribulose 5-phosphate <=> D-Xylulose 5-phosphate (R01529, EC 5.1.3.1). Catalysed by ribulose-phosphate 3-epimerase: rpe (NOCYR_3489).
Step 5: From the product of step 3: D-Ribulose 5-phosphate <=> D-Ribose 5-phosphate. D-Ribose 5-phosphate <=> D-Ribulose 5-phosphate (R01056, EC 5.3.1.6). Catalysed by ribose 5-phosphate isomerase B: rpiB (NOCYR_1338).
Step 6: D-Ribose 5-phosphate + D-Xylulose 5-phosphate <=> Sedoheptulose 7-phosphate + D-Glyceraldehyde 3-phosphate. Sedoheptulose 7-phosphate + D-Glyceraldehyde 3-phosphate <=> D-Ribose 5-phosphate + D-Xylulose 5-phosphate (R01641, EC 2.2.1.1). Catalysed by transketolase: tkt (NOCYR_3442).
Step 7: Sedoheptulose 7-phosphate + D-Glyceraldehyde 3-phosphate <=> D-Erythrose 4-phosphate + D-Fructose 6-phosphate (R08575, EC 2.2.1.2). Catalysed by transaldolase: tal (NOCYR_3443).
Step 8: D-Erythrose 4-phosphate + D-Xylulose 5-phosphate <=> D-Fructose 6-phosphate + D-Glyceraldehyde 3-phosphate. D-Fructose 6-phosphate + D-Glyceraldehyde 3-phosphate <=> D-Erythrose 4-phosphate + D-Xylulose 5-phosphate (R01067, EC 2.2.1.1). Catalysed by transketolase: tkt.
Step 9: D-Fructose 6-phosphate <=> alpha-D-Glucose 6-phosphate. alpha-D-Glucose 6-phosphate <=> D-Fructose 6-phosphate (R13199, EC 5.3.1.9). Catalysed by glucose-6-phosphate isomerase: pgi (NOCYR_4768).
Step 10: alpha-D-Glucose 6-phosphate <=> beta-D-Glucose 6-phosphate (R02739, EC 5.3.1.9). Catalysed by glucose-6-phosphate isomerase: pgi.

Formaldehyde assimilation, ribulose monophosphate pathway (module M00345, partly present)
Step 1: D-Ribulose 5-phosphate + Formaldehyde <=> D-arabino-Hex-3-ulose 6-phosphate. Reaction R05338. No gene is listed for this step.
Step 2: D-arabino-Hex-3-ulose 6-phosphate <=> D-Fructose 6-phosphate. Reaction R05339. No gene is listed for this step.
Step 3: D-Fructose 6-phosphate => D-Fructose 1,6-bisphosphate. ATP + D-Fructose 6-phosphate <=> ADP + D-Fructose 1,6-bisphosphate (R00756, EC 2.7.1.11). Catalysed by 6-phosphofructokinase 2: NOCYR_2918; ATP-dependent phosphofructokinase / diphosphate-dependent phosphofructokinase: pfkA (NOCYR_3974).
Step 4: D-Fructose 1,6-bisphosphate <=> D-Glyceraldehyde 3-phosphate. D-Fructose 1,6-bisphosphate <=> Glycerone phosphate + D-Glyceraldehyde 3-phosphate (R01068, EC 4.1.2.13). Catalysed by fructose-bisphosphate aldolase, class II: fbaA (NOCYR_5230).

Further reactions
- D-Ribose 5-phosphate <=> 5-Phospho-alpha-D-ribose 1-diphosphate. ATP + D-Ribose 5-phosphate <=> AMP + 5-Phospho-alpha-D-ribose 1-diphosphate (R01049, EC 2.7.6.1). Catalysed by ribose-phosphate pyrophosphokinase: prsA (NOCYR_4668).
- D-Xylulose 5-phosphate => D-Glyceraldehyde 3-phosphate. D-Xylulose 5-phosphate + Orthophosphate <=> Acetyl phosphate + D-Glyceraldehyde 3-phosphate + H2O (R01621, EC 4.1.2.9). Catalysed by xylulose-5-phosphate/fructose-6-phosphate phosphoketolase: NOCYR_1392.
- D-Fructose 6-phosphate <=> D-Fructose 1,6-bisphosphate. Diphosphate + D-Fructose 6-phosphate <=> Orthophosphate + D-Fructose 1,6-bisphosphate (R00764, EC 2.7.1.90). Catalysed by ATP-dependent phosphofructokinase / diphosphate-dependent phosphofructokinase: pfkA.
- D-Fructose 1,6-bisphosphate => D-Fructose 6-phosphate. D-Fructose 1,6-bisphosphate + H2O <=> D-Fructose 6-phosphate + Orthophosphate (R00762, EC 3.1.3.11). Catalysed by fructose-1,6-bisphosphatase I / sedoheptulose-1,7-bisphosphatase: cbbF (NOCYR_3240); fructose-1,6-bisphosphatase II: glpX (NOCYR_4563).
- alpha-D-Glucose 6-phosphate <=> beta-D-Fructose 6-phosphate (R02740, EC 5.3.1.9). Catalysed by glucose-6-phosphate isomerase: pgi.
- D-Gluconic acid => 6-Phospho-D-gluconate. ATP + D-Gluconic acid <=> ADP + 6-Phospho-D-gluconate (R01737, EC 2.7.1.12). Catalysed by gluconokinase: gntK (NOCYR_2193).
- D-Glucono-1,5-lactone => D-Gluconic acid. D-Glucono-1,5-lactone + H2O <=> D-Gluconic acid (R01519, EC 3.1.1.17). Catalysed by gluconolactonase: NOCYR_4197.
- D-Ribose <=> D-Ribose 5-phosphate. ATP + D-Ribose <=> ADP + D-Ribose 5-phosphate (R01051, EC 2.7.1.15). Catalysed by ribokinase: NOCYR_1439, NOCYR_2791.
- alpha-D-Ribose 1-phosphate <=> D-Ribose 5-phosphate (R01057, EC 5.4.2.2). Catalysed by phosphoglucomutase: pgm (NOCYR_4165).
- 2-Deoxy-D-ribose 5-phosphate <=> D-Glyceraldehyde 3-phosphate. 2-Deoxy-D-ribose 5-phosphate <=> D-Glyceraldehyde 3-phosphate + Acetaldehyde (R01066, EC 4.1.2.4). Catalysed by deoxyribose-phosphate aldolase: deoC (NOCYR_5010).
- Deoxyribose <=> 2-Deoxy-D-ribose 5-phosphate. 2-Deoxy-D-ribose 5-phosphate + ADP <=> Deoxyribose + ATP (R02750, EC 2.7.1.15). Catalysed by ribokinase: NOCYR_1439, NOCYR_2791.

Other genes on the map
- NOCYR_2450: Putative dehydrogenase [K22969; EC 1.1.1.47]

Modules complete in this genome
- Pentose phosphate pathway (Pentose phosphate cycle) (M00004)
- PRPP biosynthesis, ribose-5P => PRPP (M00005)
- Pentose phosphate pathway, oxidative phase, glucose-6P => ribulose-5P (M00006)
- Pentose phosphate pathway, non-oxidative phase, fructose-6P => ribose-5P (M00007)
